# Carbohydrate-Binding Module family CBM8

CAZy family.
Activities in Family: The cellulose-binding module from a cellulase of the slime mold Dictyostelium discoideum has been experimentally shown to bind cellulose.
Note: Previously known as cellulose-binding domain family VIII (CBD VIII).